Pathway: Pancreatic secretion - Ovis aries (sheep)
KEGG pathway oas04972
Organism: Ovis aries (sheep) (Eukaryotes > Animals > Mammals > Artiodactyla)
Projected from a reference pathway through KEGG orthologs, so not all of it need apply to this organism.
Class: Organismal Systems > Digestive system

The pancreas performs both exocrine and endocrine functions. The exocrine pancreas consists of two parts, the acinar and duct cells. The primary functions of pancreatic acinar cells are to synthesize and secrete digestive enzymes. Stimulation of the cell by secretagogues such as acetylcholine (ACh) and cholecystokinin (CCK) causes the generation of an intracellular Ca2+ signal. This signal, in turn, triggers the fusion of the zymogen granules with the apical plasma membrane, leading to the polarised secretion of the enzymes. The major task of pancreatic duct cells is the secretion of fluid and bicarbonate ions (HCO3-), which neutralize the acidity of gastric contents that enter the duodenum. An increase in intracellular cAMP by secretin is one of the major signals of pancreatic HCO3- secretion. Activation of the CFTR Cl- channel and the CFTR-dependent Cl-/HCO3- exchange activities is responsible for cAMP-induced HCO3- secretion.

Interactions and regulation (reference wiring, genes placed by orthology)
  Acetylcholine activates CHRM3.
  CHRM3 activates GNAQ.
  GNAQ activates PLCB1 group (PLCB1, PLCB4, PLCB2, PLCB3).
  PLCB1 group activates Diacylglycerol and D-myo-Inositol 1,4,5-trisphosphate.
  Diacylglycerol activates PRKCA/PRKCB/PRKCG.
  D-myo-Inositol 1,4,5-trisphosphate activates ITPR1/ITPR2/ITPR3.
  CCK is linked to CCKAR (relation type not given).
  CCKAR activates GNAQ.
  CCKAR indirectly activates BST1/105614340 [CD38]/114115250 [CD38].
  BST1/105614340 [CD38]/114115250 [CD38] activates Cyclic ADP-ribose and Nicotinic acid adenine dinucleotide phosphate.
  Cyclic ADP-ribose activates RYR2.
  Nicotinic acid adenine dinucleotide phosphate activates TPCN2.
  Calcium cation acts indirectly on KCNQ1.
  Calcium cation activates CLCA2 group (CLCA2, 101115328 [CLCA1], 101115586 [CLCA3_4], 101116002 [CLCA3_4], 101116267 [CLCA3_4]) and KCNMA1.
  Calcium cation activates RYR2.
  SCT is linked to SCTR (relation type not given).
  SCTR activates GNAS/101102411 [GNAS].
  GNAS/101102411 [GNAS] activates ADCY1 group (ADCY1, ADCY2, ADCY3, ADCY4, ADCY5, ADCY6, ADCY7, ADCY8, ADCY9).
  ADCY1 group activates 3',5'-Cyclic AMP.
  3',5'-Cyclic AMP indirectly activates KCNMA1 and CFTR.

Genes
  PLA2G2C (101103632): putative inactive group IIC secretory phospholipase A2 isoform X2 [K01047; EC 3.1.1.4]
  PLA2G2E (101104134): group IIE secretory phospholipase A2 [K01047; EC 3.1.1.4]
  PLA2G2F (101106664): group IIF secretory phospholipase A2 [K01047; EC 3.1.1.4]
  101107171: phospholipase A2, membrane associated-like [K01047; EC 3.1.1.4]
  101107420: phospholipase A2, membrane associated [K01047; EC 3.1.1.4]
  101107675: phospholipase A2, membrane associated-like [K01047; EC 3.1.1.4]
  101109935: group 10 secretory phospholipase A2 isoform X4 [K01047; EC 3.1.1.4]
  PLA2G3 (101113959): group 3 secretory phospholipase A2 [K01047; EC 3.1.1.4]
  PLA2G12B (101115852): group XIIB secretory phospholipase A2-like protein isoform X1 [K01047; EC 3.1.1.4]
  PLA2G1B (101117700): phospholipase A2 [K01047; EC 3.1.1.4]
  PLA2G12A (101119561): group XIIA secretory phospholipase A2 [K01047; EC 3.1.1.4]
  PLA2G5 (101120062): phospholipase A2 group V isoform X3 [K01047; EC 3.1.1.4]
  PLA2G2D (105605991): group IID secretory phospholipase A2 isoform X4 [K01047; EC 3.1.1.4]
  AMY2B (101118831): alpha-amylase 2B [K01176; EC 3.2.1.1]
  105614340: ADP-ribosyl cyclase/cyclic ADP-ribose hydrolase 1 isoform X1 [K01242; EC 3.2.2.6, 2.4.99.20]
  114115250: ADP-ribosyl cyclase/cyclic ADP-ribose hydrolase 1-like isoform X2 [K01242; EC 3.2.2.6, 2.4.99.20]
  CPB1 (101123433): carboxypeptidase B [K01291; EC 3.4.17.2]
  CPB2 (101112329): carboxypeptidase B2 isoform X1 [K01300; EC 3.4.17.20]
  101116249: chymotrypsinogen B [K01310; EC 3.4.21.1]
  101117443: chymotrypsinogen B [K01310; EC 3.4.21.1]
  114112429: chymotrypsinogen A [K01310; EC 3.4.21.1]
  101111795: serine protease 1 [K01312; EC 3.4.21.4]
  101112049: serine protease 1 [K01312; EC 3.4.21.4]
  PRSS2 (101112559): trypsin-2 isoform X1 [K01312; EC 3.4.21.4]
  CELA3B (101103454): chymotrypsin-like elastase family member 3B [K01345; EC 3.4.21.70]
  101111210: chymotrypsin-like elastase family member 2A [K01346; EC 3.4.21.71]
  FXYD2 (114118392): sodium/potassium-transporting ATPase subunit gamma isoform X1 [K01538]
  ATP1A3 (101103751): sodium/potassium-transporting ATPase subunit alpha-3 isoform X2 [K01539; EC 7.2.2.13]
  101118148: sodium/potassium-transporting ATPase subunit alpha-2 isoform X2 [K01539; EC 7.2.2.13]
  101118398: sodium/potassium-transporting ATPase subunit alpha-4 [K01539; EC 7.2.2.13]
  ATP1A1 (443381): sodium/potassium-transporting ATPase subunit alpha-1 [K01539; EC 7.2.2.13]
  ATP1B2 (101103490): sodium/potassium-transporting ATPase subunit beta-2 [K01540]
  ATP1B3 (101107568): sodium/potassium-transporting ATPase subunit beta-3 isoform X2 [K01540]
  ATP1B4 (101113044): protein ATP1B4 isoform X3 [K01540]
  114117245: sodium/potassium-transporting ATPase subunit beta-3-like [K01540]
  114117869: LOW QUALITY PROTEIN: sodium/potassium-transporting ATPase subunit beta-3 [K01540]
  ATP1B1 (443384): sodium/potassium-transporting ATPase subunit beta-1 [K01540]
  PRKCA (101110074): protein kinase C alpha type isoform X1 [K02677; EC 2.7.11.13]
  CHRM3 (443189): muscarinic acetylcholine receptor M3 isoform X1 [K04131]
  CCKAR (101108047): cholecystokinin receptor type A isoform X1 [K04194]
  RAP1A (101115080): ras-related protein Rap-1A [K04353]
  RAC1 (100101233): ras-related C3 botulinum toxin substrate 1 [K04392]
  RHOA (100302078): transforming protein RhoA [K04513]
  101106246: transforming protein RhoA [K04513]
  114116812: transforming protein RhoA-like [K04513]
  SCTR (101112114): secretin receptor [K04588]
  101102411: neuroendocrine secretory protein 55 [K04632]
  GNAS (101115640): guanine nucleotide-binding protein G(s) subunit alpha isoforms short isoform X5 [K04632]
  GNAQ (101112295): guanine nucleotide-binding protein G(q) subunit alpha [K04634]
  KCNQ1 (101119596): potassium voltage-gated channel subfamily KQT member 1 isoform X1 [K04926]
  KCNMA1 (100270685): Calcium-activated potassium channel subunit alpha-1 [K04936]
  ITPR1 (101108864): inositol 1,4,5-trisphosphate receptor type 1 isoform X4 [K04958]
  ITPR2 (101113317): inositol 1,4,5-trisphosphate receptor type 2 isoform X2 [K04959]
  ITPR3 (114109674): inositol 1,4,5-trisphosphate receptor type 3 isoform X2 [K04960]
  RYR2 (101118500): ryanodine receptor 2 isoform X1 [K04962]
  TRPC1 (101105204): short transient receptor potential channel 1 isoform X4 [K04964]
  101115328: calcium-activated chloride channel regulator 1 [K05027]
  CLCA2 (101115078): calcium-activated chloride channel regulator 2 [K05028]
  101115586: calcium-activated chloride channel regulator 4 [K05030]
  101116002: calcium-activated chloride channel regulator 1-like [K05030]
  101116267: calcium-activated chloride channel regulator 1 [K05030]
  CFTR (443347): cystic fibrosis transmembrane conductance regulator [K05031; EC 5.6.1.6]
  CCK (101116683): cholecystokinin [K05226]
  SCT (114110139): secretin [K05263]
  SLC9A1 (494435): sodium/hydrogen exchanger 1 isoform X1 [K05742]
  ATP2B3 (101101873): plasma membrane calcium-transporting ATPase 3 isoform X2 [K05850; EC 7.2.2.10]
  ATP2B4 (101104306): plasma membrane calcium-transporting ATPase 4 isoform X1 [K05850; EC 7.2.2.10]
  ATP2B1 (101111268): plasma membrane calcium-transporting ATPase 1 isoform X2 [K05850; EC 7.2.2.10]
  ATP2B2 (101121046): plasma membrane calcium-transporting ATPase 2 isoform X1 [K05850; EC 7.2.2.10]
  114117324: plasma membrane calcium-transporting ATPase 4-like isoform X1 [K05850; EC 7.2.2.10]
  ATP2A2 (101104344): sarcoplasmic/endoplasmic reticulum calcium ATPase 2 isoform X2 [K05853; EC 7.2.2.10]
  ATP2A3 (101111207): sarcoplasmic/endoplasmic reticulum calcium ATPase 3 isoform X2 [K05853; EC 7.2.2.10]
  ATP2A1 (101111766): sarcoplasmic/endoplasmic reticulum calcium ATPase 1 isoform X3 [K05853; EC 7.2.2.10]
  PLCB1 (101103585): 1-phosphatidylinositol 4,5-bisphosphate phosphodiesterase beta-1 isoform X1 [K05858; EC 3.1.4.11]
  PLCB4 (101106864): 1-phosphatidylinositol 4,5-bisphosphate phosphodiesterase beta-4 isoform X9 [K05858; EC 3.1.4.11]
  PLCB2 (101113074): 1-phosphatidylinositol 4,5-bisphosphate phosphodiesterase beta-2 isoform X1 [K05858; EC 3.1.4.11]
  PLCB3 (101116105): 1-phosphatidylinositol 4,5-bisphosphate phosphodiesterase beta-3 [K05858; EC 3.1.4.11]
  RAP1B (101106317): ras-related protein Rap-1b [K07836]
  114113232: ras-related protein Rap-1b [K07836]
  RAB27B (101120036): ras-related protein Rab-27B [K07886]
  RAB8A (100302063): ras-related protein Rab-8A [K07901]
  RAB11A (780464): ras-related protein Rab-11A [K07904]
  ADCY1 (101117327): adenylate cyclase type 1 isoform X1 [K08041; EC 4.6.1.1]
  ADCY2 (101102089): adenylate cyclase type 2 [K08042; EC 4.6.1.1]
  ADCY3 (101108203): adenylate cyclase type 3 isoform X1 [K08043; EC 4.6.1.1]
  ADCY4 (101119139): adenylate cyclase type 4 isoform X1 [K08044; EC 4.6.1.1]
  ADCY5 (105602258): adenylate cyclase type 5 [K08045; EC 4.6.1.1]
  ADCY6 (101105735): adenylate cyclase type 6 isoform X2 [K08046; EC 4.6.1.1]
  ADCY7 (101112667): adenylate cyclase type 7 isoform X7 [K08047; EC 4.6.1.1]
  ADCY8 (101121944): adenylate cyclase type 8 isoform X1 [K08048; EC 4.6.1.1]
  ADCY9 (101122401): adenylate cyclase type 9 [K08049; EC 4.6.1.1]
  CPA1 (101117326): carboxypeptidase A1 [K08779; EC 3.4.17.1]
  CPA3 (101123173): mast cell carboxypeptidase A [K08780; EC 3.4.17.1]
  SLC12A2 (101105242): solute carrier family 12 member 2 isoform X1 [K10951]
  CEL (101112299): bile salt-activated lipase [K12298; EC 3.1.1.3, 3.1.1.13]
  SLC4A4 (494440): electrogenic sodium bicarbonate cotransporter 1 isoform X1 [K13575]
  SLC4A2 (101113325): anion exchange protein 2 isoform X1 [K13855]
  PNLIP (101103610): pancreatic triacylglycerol lipase isoform X1 [K14073; EC 3.1.1.3]
  101120372: LOW QUALITY PROTEIN: inactive pancreatic lipase-related protein 1 [K14074; EC 3.1.1.3]
  101103860: pancreatic lipase-related protein 2 [K14075; EC 3.1.1.3]
  TPCN2 (101115493): two pore channel protein 2 isoform X4 [K14077]
  SLC26A3 (100462650): chloride anion exchanger [K14078]
  BST1 (101116575): ADP-ribosyl cyclase/cyclic ADP-ribose hydrolase 2 isoform X1 [K18152; EC 3.2.2.6, 2.4.99.20]
  CA2 (101113341): carbonic anhydrase 2 [K18245; EC 4.2.1.1]
  PRKCB (101118410): protein kinase C beta type isoform X1 [K19662; EC 2.7.11.13]
  PRKCG (101116423): protein kinase C gamma type [K19663; EC 2.7.11.13]
